Organism: Secale cereale
Source: MapMan bin assignment (PLAZA 5.0)

SNF1-related SnRK1 complex (16):
GWHGASIY015896, GWHGASIY008687, GWHGASIY008618, GWHGASIY004726, GWHGASIY007426, GWHGASIY035913, GWHGASIY017689, GWHGASIY038926, GWHGASIY000847, GWHGASIY004018, GWHGASIY034873, GWHGASIY015309, GWHGASIY036701, GWHGASIY038757, GWHGASIY006390, GWHGASIY034874

SNF1-related (11):
GWHGASIY008929, GWHGASIY002842, GWHGASIY028592, GWHGASIY003181, GWHGASIY018919, GWHGASIY003557, GWHGASIY035948, GWHGASIY011352, GWHGASIY007290, GWHGASIY030591, GWHGASIY024703

SNF1-related (34):
GWHGASIY000938 GWHGASIY014954 GWHGASIY025497 GWHGASIY019232 GWHGASIY031439 GWHGASIY016424 GWHGASIY003887 GWHGASIY008662 GWHGASIY038929 GWHGASIY004344 GWHGASIY031263 GWHGASIY006545 GWHGASIY040158 GWHGASIY014229 GWHGASIY040207 GWHGASIY007132 GWHGASIY026348 GWHGASIY016017 GWHGASIY026349 GWHGASIY001005 GWHGASIY030607 GWHGASIY016018 GWHGASIY040154 GWHGASIY000942 GWHGASIY019295
GWHGASIY008298 GWHGASIY001006 GWHGASIY010477 GWHGASIY014231 GWHGASIY000943 GWHGASIY006393 GWHGASIY019935 GWHGASIY019329 GWHGASIY001004

Subgroup 4 (39):
GWHGASIY003813, GWHGASIY004026, GWHGASIY005424, GWHGASIY007739, GWHGASIY007981, GWHGASIY008268, GWHGASIY008269, GWHGASIY008273, GWHGASIY010306, GWHGASIY010315, GWHGASIY010950, GWHGASIY010956, GWHGASIY010965, GWHGASIY012323, GWHGASIY015098, GWHGASIY015225, GWHGASIY015969, GWHGASIY016533, GWHGASIY017424, GWHGASIY017502, GWHGASIY017817, GWHGASIY018293, GWHGASIY019003, GWHGASIY019172, GWHGASIY019431,
GWHGASIY022777, GWHGASIY025079, GWHGASIY025103, GWHGASIY025135, GWHGASIY025383, GWHGASIY027194, GWHGASIY028637, GWHGASIY028638, GWHGASIY028641, GWHGASIY029820, GWHGASIY030756, GWHGASIY032570, GWHGASIY039740, GWHGASIY039744

Subgroup 5 (6):
GWHGASIY007078, GWHGASIY040276, GWHGASIY007304, GWHGASIY002221, GWHGASIY002218, GWHGASIY040266

Subgroup 6 (4):
GWHGASIY013743, GWHGASIY025098, GWHGASIY030625, GWHGASIY042833

PEP carboxylase (2):
GWHGASIY032212, GWHGASIY034149

Subgroup 8 (1):
GWHGASIY003998

Subgroup 9 (2):
GWHGASIY003837, GWHGASIY018364

MapMan bin: Protein modification > phosphorylation > CAMK protein kinase superfamily
Identifier: 18.4.5
Parent bin: Protein modification > phosphorylation
Child terms with annotated genes: Protein modification > phosphorylation > CAMK protein kinase superfamily > SNF1-related SnRK1 kinase complex (16); Protein modification > phosphorylation > CAMK protein kinase superfamily > SNF1-related protein kinase (SnRK2) (11); Protein modification > phosphorylation > CAMK protein kinase superfamily > SNF1-related protein kinase (SnRK3) (34); Protein modification > phosphorylation > CAMK protein kinase superfamily > protein kinase (CDPK) (39); Protein modification > phosphorylation > CAMK protein kinase superfamily > protein kinase (CRK) (6); Protein modification > phosphorylation > CAMK protein kinase superfamily > protein kinase (PEPRK) (4); Protein modification > phosphorylation > CAMK protein kinase superfamily > PEP carboxylase kinase (PPCK) (2); Protein modification > phosphorylation > CAMK protein kinase superfamily > protein kinase (CCaMK) (1); Protein modification > phosphorylation > CAMK protein kinase superfamily > protein kinase (GRIK) (2)
